Glycerophospholipid metabolism in Fervidobacterium nodosum Rt17 B1
Subsystem of EMBL GEMs Fervidobacterium nodosum Rt17 B1, a genome-scale metabolic model of Fervidobacterium nodosum Rt17 B1. It holds 81 reactions and 10 genes.
The model file names no subsystems; reactions are grouped by the subsystem or pathway that their identifiers have in BiGG, VMH, KEGG or MetaCyc, so a group may be only a fragment of its pathway.

reaction | equation | compartment | EC | gene rule | PMID
Acyl-(acyl carrier protein):phosphate acyltransferase (C12:0) | Dodecanoyl-ACP (n-C12:0ACP) + H+ + Phosphate => Acyl carrier protein + Dodecanoly-phosphate (n-C12:0) | cytosol | - | WP_011994006.1 | -
Acyl-phosphate:glycerol-3-phosphate acyltransferase (C12:0) | Dodecanoly-phosphate (n-C12:0) + Glycerol 3-phosphate => 1-dodecanoyl-sn-glycerol 3-phosphate + H+ + Phosphate | cytosol | - | WP_011994089.1 | -
1-tetradecanoyl-sn-glycerol 3-phosphate O-acyltransferase (n-C12:0) | 1-dodecanoyl-sn-glycerol 3-phosphate + Dodecanoyl-ACP (n-C12:0ACP) => Acyl carrier protein + 1,2-didodecanoyl-sn-glycerol 3-phosphate | cytosol | 2.3.1.51 | - | -
CDP-diacylglycerol synthetase (n-C12:0) | CTP + H+ + 1,2-didodecanoyl-sn-glycerol 3-phosphate => CDP-1,2-didodecanoylglycerol + Diphosphate | cytosol | 2.7.7.41 | WP_011993453.1 | -
Phosphatidylglycerol synthase (n-C12:0) | CDP-1,2-didodecanoylglycerol + Glycerol 3-phosphate => CMP + H+ + Phosphatidylglycerophosphate (didodecanoyl, n-C12:0) | cytosol | 2.7.8.5 | WP_011994445.1 | -
Phosphatidylglycerol phosphate phosphatase (n-C14:0) | H2O + Phosphatidylglycerophosphate (didodecanoyl, n-C12:0) => Phosphatidylglycerol (didodecanoyl, n-C12:0) + Phosphate | cytosol | 3.1.3.27 | - | -
Acyl-(acyl carrier protein):phosphate acyltransferase (C14:0) | H+ + Myristoyl-ACP (n-C14:0ACP) + Phosphate => Acyl carrier protein + Tetradecanoyl-phosphate (n-C14:0) | cytosol | - | WP_011994006.1 | -
Acylphosphatase (C14:0) | H2O + Tetradecanoyl-phosphate (n-C14:0) => 2 H+ + Phosphate + Tetradecanoate (n-C14:0) | cytosol | - | - | -
2-acyl-glycerophospho-ethanolamine acyltransferase (n-C14:0) | 2-Acyl-sn-glycero-3-phosphoethanolamine (n-C14:0) + ATP + Tetradecanoate (n-C14:0) => AMP + Phosphatidylethanolamine (ditetradecanoyl, n-C14:0) + Diphosphate | cytosol | - | - | -
Acyl-(acyl carrier protein):phosphate acyltransferase (C14:1) | H+ + Phosphate + Cis-tetradec-7-enoyl-[acyl-carrier protein] (n-C14:1) => Acyl carrier protein + Tetradecanoyl-phosphate (n-C14:1) | cytosol | - | WP_011994006.1 | -
Acylphosphatase (C14:1) | H2O + Tetradecanoyl-phosphate (n-C14:1) => 2 H+ + Phosphate + Tetradecenoate (n-C14:1) | cytosol | - | - | -
2-acyl-glycerophospho-ethanolamine acyltransferase (n-C14:1) | 2-Acyl-sn-glycero-3-phosphoethanolamine (n-C14:1) + ATP + Tetradecenoate (n-C14:1) => AMP + Phosphatidylethanolamine (ditetradec-7-enoyl, n-C14:1) + Diphosphate | cytosol | - | - | -
Acyl-(acyl carrier protein):phosphate acyltransferase (C16:0) | H+ + Palmitoyl-ACP (n-C16:0ACP) + Phosphate => Acyl carrier protein + Hexadecanoyl-phosphate (n-C16:0) | cytosol | - | WP_011994006.1 | -
Acylphosphatase (C16:0) | H2O + Hexadecanoyl-phosphate (n-C16:0) => 2 H+ + Hexadecanoate (n-C16:0) + Phosphate | cytosol | - | - | -
2-acyl-glycerophospho-ethanolamine acyltransferase (n-C16:0) | 2-Acyl-sn-glycero-3-phosphoethanolamine (n-C16:0) + ATP + Hexadecanoate (n-C16:0) => AMP + Phosphatidylethanolamine (dihexadecanoyl, n-C16:0) + Diphosphate | cytosol | 2.3.1.40 | - | -
Acyl-(acyl carrier protein):phosphate acyltransferase (C16:1) | H+ + Cis-hexadec-9-enoyl-[acyl-carrier protein] (n-C16:1) + Phosphate => Acyl carrier protein + Hexadecanoyl-phosphate (n-C16:1) | cytosol | - | WP_011994006.1 | -
Acyl-phosphate:glycerol-3-phosphate acyltransferase (C16:1) | Glycerol 3-phosphate + Hexadecanoyl-phosphate (n-C16:1) => 1-hexadec-9-enoyl-sn-glycerol 3-phosphate + H+ + Phosphate | cytosol | - | WP_011994089.1 | -
1-hexadec-7-enoyl-sn-glycerol 3-phosphate O-acyltransferase (n-C16:1) | 1-hexadec-9-enoyl-sn-glycerol 3-phosphate + Cis-hexadec-9-enoyl-[acyl-carrier protein] (n-C16:1) => Acyl carrier protein + 1,2-dihexadec-9-enoyl-sn-glycerol 3-phosphate | cytosol | 2.3.1.51 | - | -
CDP-diacylglycerol synthetase (n-C16:1) | CTP + H+ + 1,2-dihexadec-9-enoyl-sn-glycerol 3-phosphate => CDP-1,2-dihexadec-9-enoylglycerol + Diphosphate | cytosol | 2.7.7.41 | WP_011993453.1 | -
Phosphatidylglycerol synthase (n-C16:1) | CDP-1,2-dihexadec-9-enoylglycerol + Glycerol 3-phosphate => CMP + H+ + Phosphatidylglycerophosphate (dihexadec-9-enoyl, n-C16:1) | cytosol | 2.7.8.5 | WP_011994445.1 | -
Phosphatidylglycerol phosphate phosphatase (n-C16:1) | H2O + Phosphatidylglycerophosphate (dihexadec-9-enoyl, n-C16:1) => Phosphatidylglycerol (dihexadec-9-enoyl, n-C16:1) + Phosphate | cytosol | 3.1.3.27 | - | -
Acyl-(acyl carrier protein):phosphate acyltransferase (C18:0) | H+ + Octadecanoyl-ACP (n-C18:0ACP) + Phosphate => Acyl carrier protein + Octadecanoyl-phosphate (n-C18:0) | cytosol | - | WP_011994006.1 | -
Acylphosphatase (C18:0) | H2O + Octadecanoyl-phosphate (n-C18:0) => 2 H+ + Octadecanoate (n-C18:0) + Phosphate | cytosol | - | - | -
2-acyl-glycerophospho-ethanolamine acyltransferase (n-C18:0) | 2-Acyl-sn-glycero-3-phosphoethanolamine (n-C18:0) + ATP + Octadecanoate (n-C18:0) => AMP + Phosphatidylethanolamine (dioctadecanoyl, n-C18:0) + Diphosphate | cytosol | 2.3.1.40 | - | -
Acyl-(acyl carrier protein):phosphate acyltransferase (C18:1) | H+ + Cis-octadec-11-enoyl-[acyl-carrier protein] (n-C18:1) + Phosphate => Acyl carrier protein + Octadecanoyl-phosphate (n-C18:1) | cytosol | - | WP_011994006.1 | -
Acyl-phosphate:glycerol-3-phosphate acyltransferase (C18:1) | Glycerol 3-phosphate + Octadecanoyl-phosphate (n-C18:1) => 1-octadec-11-enoyl-sn-glycerol 3-phosphate + H+ + Phosphate | cytosol | - | WP_011994089.1 | -
1-octadec-7-enoyl-sn-glycerol 3-phosphate O-acyltransferase (n-C18:1) | 1-octadec-11-enoyl-sn-glycerol 3-phosphate + Cis-octadec-11-enoyl-[acyl-carrier protein] (n-C18:1) => Acyl carrier protein + 1,2-dioctadec-11-enoyl-sn-glycerol 3-phosphate | cytosol | 2.3.1.51 | - | -
CDP-diacylglycerol synthetase (n-C18:1) | CTP + H+ + 1,2-dioctadec-11-enoyl-sn-glycerol 3-phosphate => CDP-1,2-dioctadec-11-enoylglycerol + Diphosphate | cytosol | 2.7.7.41 | WP_011993453.1 | -
Phosphatidylserine syntase (n-C18:1) | CDP-1,2-dioctadec-11-enoylglycerol + L-Serine => CMP + H+ + Phosphatidylserine (dioctadec-11-enoyl, n-C18:1) | cytosol | 2.7.8.8 | - | -
Phosphatidylserine decarboxylase (n-C18:1) | H+ + Phosphatidylserine (dioctadec-11-enoyl, n-C18:1) => CO2 + Phosphatidylethanolamine (dioctadec-11-enoyl, n-C18:1) | cytosol | 4.1.1.65 | - | -
Diacylglycerol kinase (n-C18:0) | 1,2-Diacyl-sn-glycerol (dioctadecanoyl, n-C18:0) + ATP => ADP + H+ + 1,2-dioctadecanoyl-sn-glycerol 3-phosphate | cytosol | - | WP_041256999.1 | -
CDP-diacylglycerol synthetase (n-C18:0) | CTP + H+ + 1,2-dioctadecanoyl-sn-glycerol 3-phosphate => CDP-1,2-dioctadecanoylglycerol + Diphosphate | cytosol | 2.7.7.41 | WP_011993453.1 | -
Phosphatidylglycerol synthase (n-C18:0) | CDP-1,2-dioctadecanoylglycerol + Glycerol 3-phosphate => CMP + H+ + Phosphatidylglycerophosphate (dioctadecanoyl, n-C18:0) | cytosol | 2.7.8.5 | WP_011994445.1 | -
Phosphatidylglycerol phosphate phosphatase (n-C18:0) | H2O + Phosphatidylglycerophosphate (dioctadecanoyl, n-C18:0) => Phosphatidylglycerol (dioctadecanoyl, n-C18:0) + Phosphate | cytosol | 3.1.3.27 | - | -
Lysophospholipase L2 (2-acylglycerophosphotidate, n-C12:0) | 2-dodecanoyl-sn-glycerol 3-phosphate + H2O => Dodecanoate (n-C12:0) + Glycerol 3-phosphate + 2 H+ | cytosol | 3.1.1.5 | - | -
2-acyl-glycerophospho-ethanolamine acyltransferase (n-C12:0) | 2-Acyl-sn-glycero-3-phosphoethanolamine (n-C12:0) + ATP + Dodecanoate (n-C12:0) => AMP + Phosphatidylethanolamine (didodecanoyl, n-C12:0) + Diphosphate | cytosol | - | - | -
Glycerol-3-phosphate acyltransferase (C12:0) | Dodecanoyl-ACP (n-C12:0ACP) + Glycerol 3-phosphate => 1-dodecanoyl-sn-glycerol 3-phosphate + Acyl carrier protein | cytosol | 2.3.1.15 | WP_011994006.1 | -
Glycerol-3-phosphate acyltransferase (C14:0) | Glycerol 3-phosphate + Myristoyl-ACP (n-C14:0ACP) => 1-tetradecanoyl-sn-glycerol 3-phosphate + Acyl carrier protein | cytosol | 2.3.1.15 | WP_011994006.1 | -
1-tetradecanoyl-sn-glycerol 3-phosphate O-acyltransferase (n-C14:0) | 1-tetradecanoyl-sn-glycerol 3-phosphate + Myristoyl-ACP (n-C14:0ACP) => Acyl carrier protein + 1,2-ditetradecanoyl-sn-glycerol 3-phosphate | cytosol | 2.3.1.51 | - | -
CDP-diacylglycerol synthetase (n-C14:0) | CTP + H+ + 1,2-ditetradecanoyl-sn-glycerol 3-phosphate => CDP-1,2-ditetradecanoylglycerol + Diphosphate | cytosol | 2.7.7.41 | WP_011993453.1 | -
Phosphatidylglycerol synthase (n-C14:0) | CDP-1,2-ditetradecanoylglycerol + Glycerol 3-phosphate => CMP + H+ + Phosphatidylglycerophosphate (ditetradecanoyl, n-C14:0) | cytosol | - | WP_011994445.1 | -
Phosphatidylglycerol phosphate phosphatase (n-C14:0) | H2O + Phosphatidylglycerophosphate (ditetradecanoyl, n-C14:0) => Phosphatidylglycerol (ditetradecanoyl, n-C14:0) + Phosphate | cytosol | - | - | -
Glycerol-3-phosphate acyltransferase (C16:0) | Glycerol 3-phosphate + Palmitoyl-ACP (n-C16:0ACP) => 1-hexadecanoyl-sn-glycerol 3-phosphate + Acyl carrier protein | cytosol | 2.3.1.15 | WP_011994006.1 | -
1-hexadecanoyl-sn-glycerol 3-phosphate O-acyltransferase (n-C16:0) | 1-hexadecanoyl-sn-glycerol 3-phosphate + Palmitoyl-ACP (n-C16:0ACP) => Acyl carrier protein + 1,2-dihexadecanoyl-sn-glycerol 3-phosphate | cytosol | 2.3.1.51 | WP_011994093.1 | -
CDP-diacylglycerol synthetase (n-C16:0) | CTP + H+ + 1,2-dihexadecanoyl-sn-glycerol 3-phosphate => CDP-1,2-dihexadecanoylglycerol + Diphosphate | cytosol | 2.7.7.41 | WP_011993453.1 or WP_011994648.1 | -
Phosphatidylglycerol synthase (n-C16:0) | CDP-1,2-dihexadecanoylglycerol + Glycerol 3-phosphate => CMP + H+ + Phosphatidylglycerophosphate (dihexadecanoyl, n-C16:0) | cytosol | 2.7.8.5 | WP_011994445.1 | -
Phosphatidylglycerol phosphate phosphatase (n-C16:0) | H2O + Phosphatidylglycerophosphate (dihexadecanoyl, n-C16:0) => Phosphatidylglycerol (dihexadecanoyl, n-C16:0) + Phosphate | cytosol | 3.1.3.27 | - | -
Glycerol-3-phosphate acyltransferase (C16:1) | Glycerol 3-phosphate + Cis-hexadec-9-enoyl-[acyl-carrier protein] (n-C16:1) => 1-hexadec-9-enoyl-sn-glycerol 3-phosphate + Acyl carrier protein | cytosol | 2.3.1.15 | WP_011994006.1 | -
Glycerol-3-phosphate acyltransferase (C18:0) | Glycerol 3-phosphate + Octadecanoyl-ACP (n-C18:0ACP) => 1-octadecanoyl-sn-glycerol 3-phosphate + Acyl carrier protein | cytosol | 2.3.1.15 | WP_011994006.1 | -
1-octadecanoyl-sn-glycerol 3-phosphate O-acyltransferase (n-C18:0) | 1-octadecanoyl-sn-glycerol 3-phosphate + Octadecanoyl-ACP (n-C18:0ACP) => Acyl carrier protein + 1,2-dioctadecanoyl-sn-glycerol 3-phosphate | cytosol | 2.3.1.51 | - | -
Glycerol-3-phosphate acyltransferase (C18:1) | Glycerol 3-phosphate + Cis-octadec-11-enoyl-[acyl-carrier protein] (n-C18:1) => 1-octadec-11-enoyl-sn-glycerol 3-phosphate + Acyl carrier protein | cytosol | 2.3.1.15 | WP_011994006.1 | -
Glycerol-3-phosphate dehydrogenase (NAD) | Glycerol 3-phosphate + NAD+ <=> Dihydroxyacetone phosphate + H+ + NADH | cytosol | 1.1.1.94 | WP_011993871.1 or WP_011994179.1 | -
Lysophospholipase L2 (2-acylglycerophosphotidate, n-C16:1) | 2-hexadec-9-enoyl-sn-glycerol 3-phosphate + H2O => Glycerol 3-phosphate + 2 H+ + Hexadecenoate (n-C16:1) | cytosol | - | - | -
Lysophospholipase L2 (2-acylglycerophosphotidate, n-C18:0) | 2-octadecanoyl-sn-glycerol 3-phosphate + H2O => Glycerol 3-phosphate + 2 H+ + Octadecanoate (n-C18:0) | cytosol | 3.1.1.5 | - | -
Lysophospholipase L2 (2-acylglycerophosphotidate, n-C18:1) | 2-octadec-11-enoyl-sn-glycerol 3-phosphate + H2O => Glycerol 3-phosphate + 2 H+ + Octadecenoate (n-C18:1) | cytosol | - | - | -
Lysophospholipase L2 (2-acylglycerophosphoethanolamine, n-C18:1) | 2-Acyl-sn-glycero-3-phosphoethanolamine (n-C18:1) + H2O => Sn-Glycero-3-phosphoethanolamine + H+ + Octadecenoate (n-C18:1) | cytosol | - | - | -
Glycerophosphodiester phosphodiesterase (Glycerophosphoethanolamine) | Sn-Glycero-3-phosphoethanolamine + H2O => Ethanolamine + Glycerol 3-phosphate + H+ | cytosol | 3.1.4.46 | WP_011993791.1 | -
Lysophospholipase L2 (2-acylglycerophosphoglycerol, n-C12:0) | 2-Acyl-sn-glycero-3-phosphoglycerol (n-C12:0) + H2O => Dodecanoate (n-C12:0) + Glycerophosphoglycerol + H+ | cytosol | - | - | -
Glycerophosphodiester phosphodiesterase (Glycerophosphoglycerol) | Glycerophosphoglycerol + H2O => Glycerol + Glycerol 3-phosphate + H+ | cytosol | 3.1.4.46 | - | -
Lysophospholipase L2 (2-acylglycerophosphoglycerol, n-C16:0) | 2-Acyl-sn-glycero-3-phosphoglycerol (n-C16:0) + H2O => Glycerophosphoglycerol + H+ + Hexadecanoate (n-C16:0) | cytosol | - | - | -
Phosphatidylglycerol phosphate phosphatase (periplasm, n-C16:1) | H2O + Phosphatidylglycerophosphate (dihexadec-9-enoyl, n-C16:1) => Phosphatidylglycerol (dihexadec-9-enoyl, n-C16:1) + Phosphate | periplasm | 3.1.3.27 | - | -
Cardiolipin synthase (periplasmic, n-C16:1) | 2 Phosphatidylglycerol (dihexadec-9-enoyl, n-C16:1) <=> Cardiolipin (tetrahexadec-9-enoyl, n-C16:1) + Glycerol | periplasm | - | - | -
Cardiolipin hydrolase (periplasm, n-C16:1) | Cardiolipin (tetrahexadec-9-enoyl, n-C16:1) + H2O => H+ + 1,2-dihexadec-9-enoyl-sn-glycerol 3-phosphate + Phosphatidylglycerol (dihexadec-9-enoyl, n-C16:1) | periplasm | - | - | -
Phospholipase A1 (phosphatidate, n-C16:1) (periplasm) | H2O + 1,2-dihexadec-9-enoyl-sn-glycerol 3-phosphate => 2-hexadec-9-enoyl-sn-glycerol 3-phosphate + Hexadecenoate (n-C16:1) | periplasm | - | - | -
Cardiolipin synthase (periplasmic, n-C18:0) | 2 Phosphatidylglycerol (dioctadecanoyl, n-C18:0) <=> Cardiolipin (tetraoctadecanoyl, n-C18:0) + Glycerol | periplasm | - | - | -
Cardiolipin hydrolase (periplasm, n-C18:0) | Cardiolipin (tetraoctadecanoyl, n-C18:0) + H2O => H+ + 1,2-dioctadecanoyl-sn-glycerol 3-phosphate + Phosphatidylglycerol (dioctadecanoyl, n-C18:0) | periplasm | - | - | -
Phosphatidate phosphatase (periplasmic, n-C18:0) | H2O + 1,2-dioctadecanoyl-sn-glycerol 3-phosphate => 1,2-Diacyl-sn-glycerol (dioctadecanoyl, n-C18:0) + Phosphate | periplasm | - | - | -
Phospholipase A1 (phosphatidate, n-C18:0) (periplasm) | H2O + 1,2-dioctadecanoyl-sn-glycerol 3-phosphate => 2-octadecanoyl-sn-glycerol 3-phosphate + Octadecanoate (n-C18:0) | periplasm | 3.1.1.32 | - | -
Phosphatidylglycerol phosphate phosphatase (periplasm, n-C18:0) | H2O + Phosphatidylglycerophosphate (dioctadecanoyl, n-C18:0) => Phosphatidylglycerol (dioctadecanoyl, n-C18:0) + Phosphate | periplasm | 3.1.3.27 | - | -
Phospholipase A1 (phosphatidate, n-C12:0) (periplasm) | H2O + 1,2-didodecanoyl-sn-glycerol 3-phosphate => 2-dodecanoyl-sn-glycerol 3-phosphate + Dodecanoate (n-C12:0) | periplasm | 3.1.1.32 | - | -
Phospholipase A1 (phosphatidate, n-C18:1) (periplasm) | H2O + 1,2-dioctadec-11-enoyl-sn-glycerol 3-phosphate => 2-octadec-11-enoyl-sn-glycerol 3-phosphate + Octadecenoate (n-C18:1) | periplasm | - | - | -
Phospholipase A1 (phosphatidylethanolamine, n-C12:0) (periplasm) | H2O + Phosphatidylethanolamine (didodecanoyl, n-C12:0) => 2-Acyl-sn-glycero-3-phosphoethanolamine (n-C12:0) + Dodecanoate (n-C12:0) + H+ | periplasm | - | - | -
Phospholipase A1 (phosphatidylethanolamine, n-C14:0) (periplasm) | H2O + Phosphatidylethanolamine (ditetradecanoyl, n-C14:0) => 2-Acyl-sn-glycero-3-phosphoethanolamine (n-C14:0) + H+ + Tetradecanoate (n-C14:0) | periplasm | - | - | -
Phospholipase A1 (phosphatidylethanolamine, n-C14:1) (periplasm) | H2O + Phosphatidylethanolamine (ditetradec-7-enoyl, n-C14:1) => 2-Acyl-sn-glycero-3-phosphoethanolamine (n-C14:1) + H+ + Tetradecenoate (n-C14:1) | periplasm | - | - | -
Phospholipase A1 (phosphatidylethanolamine, n-C16:0) (periplasm) | H2O + Phosphatidylethanolamine (dihexadecanoyl, n-C16:0) => 2-Acyl-sn-glycero-3-phosphoethanolamine (n-C16:0) + H+ + Hexadecanoate (n-C16:0) | periplasm | 3.1.1.32 | - | -
Phospholipase A1 (phosphatidylethanolamine, n-C18:0) (periplasm) | H2O + Phosphatidylethanolamine (dioctadecanoyl, n-C18:0) => 2-Acyl-sn-glycero-3-phosphoethanolamine (n-C18:0) + H+ + Octadecanoate (n-C18:0) | periplasm | 3.1.1.32 | - | -
Phospholipase A1 (phosphatidylethanolamine, n-C18:1) (periplasm) | H2O + Phosphatidylethanolamine (dioctadec-11-enoyl, n-C18:1) => 2-Acyl-sn-glycero-3-phosphoethanolamine (n-C18:1) + H+ + Octadecenoate (n-C18:1) | periplasm | - | - | -
Phospholipase A1 (phosphatidylglycerol, n-C12:0) (periplasm) | H2O + Phosphatidylglycerol (didodecanoyl, n-C12:0) => 2-Acyl-sn-glycero-3-phosphoglycerol (n-C12:0) + Dodecanoate (n-C12:0) + H+ | periplasm | - | - | -
Phospholipase A1 (phosphatidylglycerol, n-C16:0) (periplasm) | H2O + Phosphatidylglycerol (dihexadecanoyl, n-C16:0) => 2-Acyl-sn-glycero-3-phosphoglycerol (n-C16:0) + H+ + Hexadecanoate (n-C16:0) | periplasm | - | - | -
Phospholipase A2 (phosphatidylglycerol, n-C14:0) (periplasm) | H2O + Phosphatidylglycerol (ditetradecanoyl, n-C14:0) => 1-Acyl-sn-glycero-3-phosphoglycerol (n-C14:0) + H+ + Tetradecanoate (n-C14:0) | periplasm | - | - | -
Lysophospholipase L1 (2-acylglycerophosphoglycerol, n-C14:0) (periplasm) | 1-Acyl-sn-glycero-3-phosphoglycerol (n-C14:0) + H2O => Glycerophosphoglycerol + H+ + Tetradecanoate (n-C14:0) | periplasm | - | - | -

Genes: WP_011994006.1, WP_011994093.1, WP_011994089.1, WP_041256999.1, WP_011993453.1, WP_011994648.1, WP_011993871.1, WP_011994179.1, WP_011993791.1, WP_011994445.1